L-valine biosynthesis in Symbiobacterium thermophilum IAM 14863

Class: Amino-acid biosynthesis. Proteins placed by automatic annotation (unreviewed entries).

Sub-pathway: L-valine from pyruvate
Step 1 of 4: acetolactate synthase (EC 2.2.1.6). Genes: STH2689 (Q67KX2), STH2684 (Q67KX7)
  2 pyruvate + H(+) = (2S)-2-acetolactate + CO2 [RHEA:25249]
Step 4 of 4: branched-chain-amino-acid transaminase (EC 2.6.1.42). Genes: ilvE (STH2686, Q67KX5)
  L-leucine + 2-oxoglutarate = 4-methyl-2-oxopentanoate + L-glutamate [RHEA:18321]
  L-valine + 2-oxoglutarate = 3-methyl-2-oxobutanoate + L-glutamate [RHEA:24813]
  L-isoleucine + 2-oxoglutarate = (S)-3-methyl-2-oxopentanoate + L-glutamate [RHEA:24801]

Not placed at a step:
Other members. Genes: STH2688 (Q67KX3)
